Sphingolipid metabolism in Theobroma umbraticum

Class: Lipid metabolism. Proteins placed by automatic annotation (unreviewed entries).

Member: serine C-palmitoyltransferase (EC 2.3.1.50). Genes: LOC110418572 (A0A6J1AIH2)
  L-serine + hexadecanoyl-CoA + H(+) = 3-oxosphinganine + CO2 + CoA [RHEA:14761]
Other members. Genes: LOC110411509 (A0A6J0ZRF4), LOC110426875 (A0A6J1BFI4)
